# Redox homeostasis > ascorbate-based redox regulation > monodehydroascorbate reductase (MDAR)

Organism: Lotus japonicus
Source: MapMan bin assignment (PLAZA 5.0)

Genes assigned to this bin (3):
- Lj1g0015063
- Lj4g0020327
- Lj5g0025207

Identifier: 10.5.2
Parent bin: Redox homeostasis > ascorbate-based redox regulation
